Organism: Chinchilla lanigera
Source: Rat Genome Database Pathway Ontology annotations
Evidence codes: ISO sequence orthology

Genes annotated directly: ISO from SMPDB (57):
Abcc8 Abcc9 Adrb1 Agtr1 Atp1a1 Atp1a2 Atp1a3 Atp1b1 Atp1b2 Atp1b3 Atp1b4 Atp2a2 Cacna1c Cacna1g Cacna1h Cacna2d2 Cacnb1 Calm1 Chrm2 Dlg1 Fxyd2 Hcn4 Kcna5 Kcnd3 Kcne1
Kcne2 Kcnh2 Kcnip2 Kcnj11 Kcnj2 Kcnj3 Kcnj4 Kcnj5 Kcnj8 Kcnk1 Kcnq1 Mylk Plcb1 Pln Prkaca Prkar1a Ryr2 Scn5a Slc8a1 Snta1 Sntb1 Sntb2 Tnnc1 Tnnc2 Tnni1
Tnni2 Tnni3 Tnnt1 Tnnt2 Tnnt3 Tpm1 Tpm2

Pathway: amiodarone pharmacodynamics pathway
The pathway of amiodarone-target interaction and of the biochemical or physiological responses to drug. Amiodarone has beta blocker-like and calcium channel blocker-like actions. Genetic variations can cause differences in the response of the organism to the drug.
Identifier: PW:0001658
Parent terms: is a amiodarone drug pathway
